# Secondary Metabolites: Valine and L-Leucine Biosynthesis from Pyruvate (SMP0457297)

Organism: [Bacteroides] pectinophilus ATCC 43243
Category: Metabolite Pathway / Metabolic
Propagated by homology from SMP0000994

## Description
The biosynthesis of Valine and L-leucine from pyruvic acid starts with pyruvic acid interacting with a hydrogen ion through a acetolactate synthase / acetohydroxybutanoate synthase resulting in a release of a carbon dioxide, a (S)-2-acetolactate. The latter compound then interacts with a hydrogen ion through a NADPH-driven acetohydroxy acid isomeroreductase resulting in the release of a NADP, a (R) 2,3-dihydroxy-3-methylvalerate. The latter compound is then dehydrated by a dihydroxy acid dehydratase resulting in the release of a water molecule an 3-methyl-2-oxovaleric acid. The 3-methyl-2-oxovaleric acid can produce an L-valine by interacting with a L-glutamic acid through a Valine Transaminase resulting in the release of a Oxoglutaric acid and a L-valine. The 3-methyl-2-oxovaleric acid then interacts with an acetyl-CoA and a water molecule through a 2-isopropylmalate synthase resulting in the release of a hydrogen ion, a Coenzyme A and a 2-Isopropylmalic acid. The isopropylimalic acid is then hydrated by interacting with a isopropylmalate isomerase resulting in a 3-isopropylmalate. This compound then interacts with an NAD driven 3-isopropylmalate dehydrogenase resulting in a NADH, a hydrogen ion and a 2-isopropyl-3-oxosuccinate. The latter compound then interacts with hydrogen ion spontaneously resulting in a carbon dioxide and a ketoleucine. The ketoleucine then interacts with a L-glutamic acid through a branched-chain amino-acid aminotransferase resulting in the oxoglutaric acid and L-leucine.

## Reactions among these elements
1. 2 Pyruvic acid => (S)-2-Acetolactate + Carbon dioxide; catalyst: acetolactate synthase
2. 3-Isopropylmalate + NAD => NADH + Hydrogen Ion + 2-Isopropyl-3-oxosuccinate; catalyst: 3-isopropylmalate dehydrogenase
3. 2-Isopropyl-3-oxosuccinate + Hydrogen Ion => Carbon dioxide + Ketoleucine
4. NAD + Coenzyme A + Pyruvic acid => Acetyl-CoA + Carbon dioxide + NADH
5. 3-Methyl-2-oxovaleric acid + Water + Acetyl-CoA => Coenzyme A + Hydrogen Ion + 2-Isopropylmalic acid; catalyst: 2-isopropylmalate synthase

## Proteins
Ketol-acid reductoisomerase (NADP(+)); Dihydroxy-acid dehydratase; 2-isopropylmalate synthase; 3-isopropylmalate dehydratase large subunit; 3-isopropylmalate dehydratase small subunit; Pyruvate dehydrogenase; 3-isopropylmalate dehydrogenase

## Genes in the diagram
BACPEC_00827, BACPEC_01000, ilvC, ilvD, leuA, BACPEC_00503, leuC, leuD

## Compounds and other labels in the diagram
(R) 2,3-Dihydroxy-3-methylvalerate; (S)-2-Acetolactate; 2-Isopropyl-3-oxosuccinate; 2-Isopropylmalic acid; 3-Hydroxy-3-methyl-2-oxobutanoic acid; 3-Isopropylmalate; 3-isopropylmalate dehydratase small subunit ; 3-isopropylmalate dehydrogenase ; 3-Methyl-2-oxovaleric acid; Acetyl-CoA; Carbon dioxide; Coenzyme A; Hydrogen Ion; Isopropylmaleate; Ketoleucine; L-Glutamic acid; L-Leucine; L-Valine; NAD; NADH; NADP; NADPH; Oxoglutaric acid; Pyruvic acid; Water